Inorganic Ion Transport and Metabolism in Arenibacter nanhaiticus CGMCC 1 8863
Subsystem of EMBL GEMs Arenibacter nanhaiticus CGMCC 1 8863, a genome-scale metabolic model of Arenibacter nanhaiticus CGMCC 1 8863. It holds 25 reactions and 15 genes.
The model file names no subsystems; reactions are grouped by the subsystem or pathway that their identifiers have in BiGG, VMH, KEGG or MetaCyc, so a group may be only a fragment of its pathway.

1. Arsenate reductase (ASR), EC 1.20.4.1
   Arsenate + 2 Reduced glutathione => Arsenite + Oxidized glutathione + H2O  (cytosol)
   Genes: WP_072763501.1

2. Calcium / sodium antiporter (1:1) (CAt6pp)
   Calcium [cytosol] + Sodium [periplasm] <=> Sodium [cytosol] + Calcium [periplasm]
   Genes: WP_072763051.1

3. Chloride transport out via proton antiport (2:1) (periplasm) (CLt3_2pp)
   H+ [cytosol] + 2 Chloride [periplasm] => 2 Chloride [cytosol] + H+ [periplasm]
   Genes: WP_072762790.1

4. Cobalt (Co+2) ABC transporter (periplasm) (COBALT2abcpp)
   ATP [cytosol] + Co2+ [cytosol] + H2O [cytosol] => ADP [cytosol] + H+ [cytosol] + Phosphate [cytosol] + Co2+ [periplasm]
   Genes: WP_072764285.1

5. Cobalt (Co+2) transport out via proton antiport (periplasm) (COBALT2t3pp)
   Co2+ [cytosol] + H+ [periplasm] => H+ [cytosol] + Co2+ [periplasm]
   Genes: WP_072765499.1

6. Copper transport in via permease (no H+) (CU2tpp)
   Cu2+ [periplasm] => Cu2+ [cytosol]

7. Iron (II) transport via ABC system (periplasm) (FE2abcpp)
   ATP [cytosol] + H2O [cytosol] + Fe2+ [periplasm] => ADP [cytosol] + Fe2+ [cytosol] + H+ [cytosol] + Phosphate [cytosol]
   Genes: WP_072762809.1 or WP_072764065.1

8. Fe-enterobactin transport via ABC system (periplasm) (FEENTERabcpp), EC 3.6.3.34
   ATP [cytosol] + H2O [cytosol] + Fe-enterobactin [periplasm] => ADP [cytosol] + Fe-enterobactin [cytosol] + H+ [cytosol] + Phosphate [cytosol]

9. Fe-enterobactin reduction (Fe(III)-unloading) (FEENTERR3)
   2 Fe-enterobactin + Reduced riboflavin => 2 Enterochelin + 2 Fe2+ + 2 H+ + Riboflavin  (cytosol)

10. Enterochelin transport (secretion periplasm) (FEENTERtex)
   Enterochelin [periplasm] + H+ [periplasm] => H+ [cytosol] + Enterochelin [extracellular space]

11. Ferrioxamine Fe III reduction and offloading (FEROXEFER3)
   Reduced riboflavin + 2 Ferrioxamine-E-fe => 2 Fe2+ + 2 H+ + Riboflavin + 2 Ferrioxamine-E  (cytosol)

12. Magnesium (Mg+2) ABC transporter (ubtake, periplasm) (MG2uabcpp), EC 3.6.3.2
   ATP [cytosol] + H2O [cytosol] + Magnesium [periplasm] => ADP [cytosol] + H+ [cytosol] + Magnesium [cytosol] + Phosphate [cytosol]
   Genes: WP_072765352.1

13. Manganese (Mn+2) transport out via proton antiport (periplasm) (MN2t3pp)
   Mn2+ [cytosol] + H+ [periplasm] => H+ [cytosol] + Mn2+ [periplasm]
   Genes: WP_072765499.1

14. Sodium transport out via proton antiport (cytoplasm to periplasm) (NAt3pp)
   Sodium [cytosol] + H+ [periplasm] => H+ [cytosol] + Sodium [periplasm]
   Genes: WP_072765049.1 or WP_072765598.1 or WP_072765721.1

15. Ammonia reversible transport (periplasm) (NH4tpp)
   Ammonium [periplasm] <=> Ammonium [cytosol]
   Genes: none (spontaneous)

16. Nickle (Ni+2) transport out via proton antiport (periplasm) (NI2t3pp)
   Nickel [cytosol] + H+ [periplasm] => H+ [cytosol] + Nickel [periplasm]
   Genes: WP_072765499.1

17. Nitrate transport in via nitrite antiport (periplasm) (NO3t7pp)
   Nitrite [cytosol] + Nitrate [periplasm] => Nitrate [cytosol] + Nitrite [periplasm]

18. NO transport (diffusion) (NOtpp)
   Nitric oxide [periplasm] <=> Nitric oxide [cytosol]
   Genes: none (spontaneous)

19. Sulfate transport in via proton symport (periplasm to cytoplasm) (SO4t2pp)
   H+ [periplasm] + Sulfate [periplasm] => H+ [cytosol] + Sulfate [cytosol]

20. Zinc (Zn+2) ABC transporter, efflux (periplasm) (ZN2abcpp), EC 3.6.3.5
   ATP [cytosol] + H2O [cytosol] + Zinc [cytosol] => ADP [cytosol] + H+ [cytosol] + Phosphate [cytosol] + Zinc [periplasm]
   Genes: WP_072765463.1

21. Zinc (Zn+2) transport out via proton antiport (periplasm) (ZN2t3pp)
   Zinc [cytosol] + H+ [periplasm] => H+ [cytosol] + Zinc [periplasm]
   Genes: WP_072765499.1

22. Cadmium (Cd+2) transport out via proton antiport (periplasm) (CD2t3pp)
   Cadmium [cytosol] + H+ [periplasm] => H+ [cytosol] + Cadmium [periplasm]
   Genes: WP_072765499.1

23. Cadmium (+2) transport in via permease (no H+) (CD2tpp)
   Cadmium [periplasm] => Cadmium [cytosol]

24. Potassium transport in via proton symport (periplasm) (Kt2pp)
   H+ [periplasm] + Potassium [periplasm] => H+ [cytosol] + Potassium [cytosol]
   Genes: WP_072764533.1 or WP_072764677.1 or (WP_072764532.1 and WP_072764533.1)

25. Potassium transport out via proton antiport (periplasm) (Kt3pp)
   Potassium [cytosol] + H+ [periplasm] => H+ [cytosol] + Potassium [periplasm]
   Genes: WP_072765049.1

Genes: WP_072763501.1, WP_072763051.1, WP_072765499.1, WP_072762790.1, WP_072764285.1, WP_072762809.1, WP_072764065.1, WP_072764533.1, WP_072764677.1, WP_072764532.1, WP_072765049.1, WP_072765352.1, WP_072765598.1, WP_072765721.1, WP_072765463.1